A KEGG organism pathway
Organism: Pseudomonas mandelii (Prokaryotes > Bacteria > other Gammaproteobacteria > Pseudomonas)
Projected from a reference pathway through KEGG orthologs, so not all of it need apply to this organism.

## Reactions
Malonyl-CoA + Acyl-carrier protein => Malonyl-[acyl-carrier protein]. Malonyl-CoA + Acyl-carrier protein <=> CoA + Malonyl-[acyl-carrier protein] (R01626, EC 2.3.1.39). Catalysed by [acyl-carrier-protein] S-malonyltransferase: OU5_1802.
Apo-[acyl-carrier protein] => Acyl-carrier protein. CoA + Apo-[acyl-carrier protein] <=> Adenosine 3',5'-bisphosphate + Acyl-carrier protein (R01625, EC 2.7.8.7). Catalysed by enterobactin synthetase component D / holo-[acyl-carrier protein] synthase: OU5_5050.

## Compounds on the reference map, across all species
Acetyl-CoA; D-Glucose; Malonyl-CoA; Acyl-carrier protein; alpha,alpha-Trehalose; Malonyl-[acyl-carrier protein]; Long-chain acyl-CoA; Apo-[acyl-carrier protein]; Long-chain acyl-[acyl-carrier protein]; Very-long-chain acyl-CoA; Glucose monomycolate; Very-long-chain alpha-carboxyacyl-CoA; Long-chain 3-oxoacyl-[acyl-carrier protein]; Long-chain (3R)-3-hydroxyacyl-[acyl-carrier protein]; Long-chain trans-2-enoyl-[acyl-carrier protein]; Very-long-chain acyl-[acyl-carrier protein]; Very-long-chain 3-oxoacyl-[acyl-carrier protein]; Very-long-chain (3R)-3-hydroxyacyl-[acyl-carrier protein]; Very-long-chain trans-2-enoyl-[acyl-carrier protein]; Ultra-long-chain mono-unsaturated acyl-[acyl-carrier protein]; Ultra-long-chain mono-unsaturated 3-oxo-fatty acyl-[acyl-carrier protein]; Ultra-long-chain mono-unsaturated (3R)-3-hydroxyacyl-[acyl-carrier protein]; Ultra-long-chain mono-unsaturated trans-2-enoyl-[acyl-carrier protein]; Ultra-long-chain di-unsaturated acyl-[acyl-carrier protein]; Ultra-long-chain di-unsaturated 3-oxo-fatty acyl-[acyl-carrier protein]; Ultra-long-chain di-unsaturated (3R)-3-hydroxyacyl-[acyl-carrier protein]; Ultra-long-chain di-unsaturated trans-2-enoyl-[acyl-carrier protein]; Meromycolic acid; Meromycoloyl-[acp Pks13]; Trehalose mycolic-beta-ketoester; Trehalose monomycolate; Trehalose dimycolate; Mycolic acid; mAGP

This pathway is Mycolic acid biosynthesis - Pseudomonas mandelii.
KEGG pathway pman00074
Class: Metabolism > Lipid metabolism

Mycolic acids are alpha-alkyl, beta-hydroxy long-chain fatty acids, which are essential components of the cell walls of mycobacteria and related bacteria such as Nocardia and Rhodococcus. The structures of mycolic acids are composed of a meromycolic chain and an alpha-branch. Functional groups and carbon chain lengths vary depending on the genus, species and strain levels of bacteria. Corynebacteria also synthesize mycolic acids, called corynomycolic acids, which are shorter and less modified than mycobacterial mycolic acids. In mycobacteria, the biosynthetic pathway starts with de novo synthesis and elongation of fatty acids by FAS I and FAS II, respectively. FAS II products undergo further elongation, desaturation and modification to produce meromycolic acids, while carboxylation of very-long-chain acyl-CoA further elongated by FAS I yields carboxyacyl-CoA (alpha-branch). Mycolic beta-ketoester formed by condensation of the activated meromycolic chain and the carboxylated acyl chain, upon reduction, leads to the mature mycolate, TMM (trehalose monomycolate). Mycolyltransferase (Ag85) then catalyzes the transfer of a mycolate from TMM to the cell wall arabinogalactan and to other TMMs to form mAGP and TDM (trehalose dimycolate), respectively.

## Related pathways
Fatty acid biosynthesis; Starch and sucrose metabolism
